Pathway: Vancomycin resistance - Klebsiella michiganensis E718
KEGG pathway koe01502
Organism: Klebsiella michiganensis E718 (Prokaryotes > Bacteria > Enterobacteria > Klebsiella)
Projected from a reference pathway through KEGG orthologs, so not all of it need apply to this organism.
Class: Human Diseases > Drug resistance: antimicrobial

Genes
- A225_0896: D-alanine-D-alanine ligase [K01921; EC 6.3.2.4]
- A225_1199: D-alanine-D-alanine ligase [K01921; EC 6.3.2.4]
- A225_0327: Alanine racemase [K01775; EC 5.1.1.1]
- A225_3588: Alanine racemase [K01775; EC 5.1.1.1]
- A225_0890: UDP-N-acetylmuramoylalanyl-D-glutamyl-2,6-diaminopimelate-D-alanyl-D-alanine ligase [K01929; EC 6.3.2.10]
- A225_0891: Phospho-N-acetylmuramoyl-pentapeptide-transferase [K01000; EC 2.7.8.13]
- A225_0894: UDP-N-acetylglucosamine-N-acetylmuramyl-(pentapeptide) pyrophosphoryl-undecaprenol N-acetylglucosamine transferase [K02563; EC 2.4.1.227]
